RNA processing > mRNA silencing > miRNA/siRNA methyltransferase (HEN1)
Oryza sativa ssp. indica, MapMan bin assignment (PLAZA 5.0)

Identifier: 16.9.3
Parent bin: RNA processing > mRNA silencing

Genes assigned to this bin (1):
- OsR498G0713574600.01
